L-arginine biosynthesis in Paracidovorax valerianellae

Class: Amino-acid biosynthesis. Proteins placed by automatic annotation (unreviewed entries).

Sub-pathway: N(2)-acetyl-L-ornithine from L-glutamate
Step 1 of 4: amino-acid N-acetyltransferase (EC 2.3.1.1). Genes: argA (SAMN05192589_101160, A0A1G6IG11)
  L-glutamate + acetyl-CoA = N-acetyl-L-glutamate + CoA + H(+) [RHEA:24292]
Step 1 of 4: amino-acid N-acetyltransferase (EC 2.3.1.1); glutamate N-acetyltransferase (EC 2.3.1.35). Genes: argJ (SAMN05192589_103137, A0A1G6P5Q8)
  L-glutamate + acetyl-CoA = N-acetyl-L-glutamate + CoA + H(+) [RHEA:24292]
  N(2)-acetyl-L-ornithine + L-glutamate = N-acetyl-L-glutamate + L-ornithine [RHEA:15349]
Step 2 of 4: acetylglutamate kinase (EC 2.7.2.8). Genes: argB (SAMN05192589_11480, A0A1G7BKA0)
  N-acetyl-L-glutamate + ATP = N-acetyl-L-glutamyl 5-phosphate + ADP [RHEA:14629]
Step 3 of 4: N-acetyl-gamma-glutamyl-phosphate reductase (EC 1.2.1.38). Genes: argC (SAMN05192589_102341, A0A1G6M7S2), argC (SAMN05192589_104245, A0A1G6RV83)
  N-acetyl-L-glutamate 5-semialdehyde + phosphate + NADP(+) = N-acetyl-L-glutamyl 5-phosphate + NADPH + H(+) [RHEA:21588]
Step 4 of 4: acetylornithine transaminase (EC 2.6.1.11). Genes: argD (SAMN05192589_10797, A0A1G6VQF8)
  N(2)-acetyl-L-ornithine + 2-oxoglutarate = N-acetyl-L-glutamate 5-semialdehyde + L-glutamate [RHEA:18049]

Sub-pathway: carbamoyl phosphate from bicarbonate
Step 1 of 1: carbamoyl-phosphate synthase (glutamine-hydrolyzing) (EC 6.3.5.5). Genes: carA (SAMN05192589_101281, A0A1G6IZA1)
  hydrogencarbonate + L-glutamine + 2 ATP + H2O = carbamoyl phosphate + L-glutamate + 2 ADP + phosphate + 2 H(+) [RHEA:18633]
  L-glutamine + H2O = L-glutamate + NH4(+) [RHEA:15889]
Step 1 of 1: carbamoyl-phosphate synthase (glutamine-hydrolyzing) (EC 6.3.5.5); carbamoyl-phosphate synthase (ammonia) (EC 6.3.4.16). Genes: carB (SAMN05192589_101280, A0A1G6IZ88)
  hydrogencarbonate + L-glutamine + 2 ATP + H2O = carbamoyl phosphate + L-glutamate + 2 ADP + phosphate + 2 H(+) [RHEA:18633]
  hydrogencarbonate + NH4(+) + 2 ATP = carbamoyl phosphate + 2 ADP + phosphate + 2 H(+) [RHEA:18029]

Sub-pathway: L-arginine from L-ornithine and carbamoyl phosphate
Step 1 of 3: ornithine carbamoyltransferase (EC 2.1.3.3). Genes: SAMN05192589_10798 (A0A1G6VNW3)
  carbamoyl phosphate + L-ornithine = L-citrulline + phosphate + H(+) [RHEA:19513]
Step 2 of 3: argininosuccinate synthase (EC 6.3.4.5). Genes: argG (SAMN05192589_11083, A0A1G6YLF0)
  L-citrulline + L-aspartate + ATP = 2-(N(omega)-L-arginino)succinate + AMP + diphosphate + H(+) [RHEA:10932]
Step 3 of 3: argininosuccinate lyase (EC 4.3.2.1). Genes: argH (SAMN05192589_102374, A0A1G6MC13), SAMN05192589_103317 (A0A1G6PT79)
  2-(N(omega)-L-arginino)succinate = fumarate + L-arginine [RHEA:24020]
